Vesicle trafficking > post-Golgi trafficking > clathrin coated vesicle (CCV) machinery > AP-4 vacuole cargo adaptor complex
Utricularia gibba, MapMan bin assignment (PLAZA 5.0)

Identifier: 22.3.1.5
Parent bin: Vesicle trafficking > post-Golgi trafficking > clathrin coated vesicle (CCV) machinery
Child terms with annotated genes: Vesicle trafficking > post-Golgi trafficking > clathrin coated vesicle (CCV) machinery > AP-4 vacuole cargo adaptor complex > large subunit beta (AP4B) (1); Vesicle trafficking > post-Golgi trafficking > clathrin coated vesicle (CCV) machinery > AP-4 vacuole cargo adaptor complex > medium subunit mu (AP4M) (1); Vesicle trafficking > post-Golgi trafficking > clathrin coated vesicle (CCV) machinery > AP-4 vacuole cargo adaptor complex > small subunit sigma (AP4S) (1)

Vesicle trafficking > post-Golgi trafficking > clathrin coated vesicle (CCV) machinery > AP-4 vacuole cargo adaptor complex > large subunit beta (AP4B) (1):
unitig_85.g27156

Vesicle trafficking > post-Golgi trafficking > clathrin coated vesicle (CCV) machinery > AP-4 vacuole cargo adaptor complex > medium subunit mu (AP4M) (1):
unitig_744.g24107

Vesicle trafficking > post-Golgi trafficking > clathrin coated vesicle (CCV) machinery > AP-4 vacuole cargo adaptor complex > small subunit sigma (AP4S) (1):
- unitig_26.g9704
